Riboflavin metabolism in Flavobacterium sp. S1
Subsystem of Flavobacterium_sp__S1_bc01__testmultiplegenomes_RAST_fbamodel_SEED_model (TheMEMOLab/SalmonMicrobialGenomeAtlas_SMGA), a genome-scale metabolic model of Flavobacterium sp. S1. It holds 9 reactions and 6 genes.
The model file names no subsystems; reactions are grouped by the subsystem or pathway that their identifiers have in BiGG, VMH, KEGG or MetaCyc, so a group may be only a fragment of its pathway.

- D-Ribulose5-phosphate → Formate + H+ + 3-4-dihydroxy-2-butanone4-phosphate in the cytosol_0. D ribulose 5 phosphate formate lyase L 3 4 dihydroxybutan 2 one 4 phosphate forming (EC 4.1.99.12), encoded by Flavobacterium_sp._S1_bc01__testmultiplegenomes.RAST.CDS.2921 or Flavobacterium_sp._S1_bc01__testmultiplegenomes.RAST.CDS.3381.
- 4--1-D-Ribitylamino-5-aminouracil + 3-4-dihydroxy-2-butanone4-phosphate → 2 H2O + Phosphate + H+ + 6-7-Dimethyl-8--1-D-ribityllumazine in the cytosol_0. 5 amino 6 D ribitylaminouracil butanedionetransferase (EC 2.5.1.78), encoded by Flavobacterium_sp._S1_bc01__testmultiplegenomes.RAST.CDS.629.
- H+ + 2 6-7-Dimethyl-8--1-D-ribityllumazine → Riboflavin + 4--1-D-Ribitylamino-5-aminouracil in the cytosol_0. 6 7 Dimethyl 8 1 D ribityllumazine 6 7 dimethyl 8 1 D ribityllumazine 2 3 butanediyltransferase (EC 2.5.1.9), encoded by Flavobacterium_sp._S1_bc01__testmultiplegenomes.RAST.CDS.1738.
- ATP + Riboflavin ⇌ ADP + FMN + H+ in the cytosol_0. ATP:riboflavin 5'-phosphotransferase (EC 2.7.1.26), encoded by Flavobacterium_sp._S1_bc01__testmultiplegenomes.RAST.CDS.1280.
- ATP + FMN → PPi + FAD in the cytosol_0. ATP:FMN adenylyltransferase (EC 2.7.7.2), encoded by Flavobacterium_sp._S1_bc01__testmultiplegenomes.RAST.CDS.1280.
- 3 H2O + GTP → PPi + Formate + 3 H+ + 2,5-Diamino-6-(5'-phosphoribosylamino)-4-pyrimidineone in the cytosol_0. GTP 7 8 8 9 dihydrolase diphosphate forming (EC 3.5.4.25), encoded by Flavobacterium_sp._S1_bc01__testmultiplegenomes.RAST.CDS.2921.
- H2O + H+ + 2,5-Diamino-6-(5'-phosphoribosylamino)-4-pyrimidineone → NH3 + 5-Amino-6--5-phosphoribosylaminouracil in the cytosol_0. 2 5 Diamino 6 hydroxy 4 5 phosphoribosylamino pyrimidine 2 aminohydrolase (EC 3.5.4.26), encoded by Flavobacterium_sp._S1_bc01__testmultiplegenomes.RAST.CDS.2290.
- NADP + 5-Amino-6--5-phosphoribitylaminouracil ⇌ NADPH + H+ + 5-Amino-6--5-phosphoribosylaminouracil in the cytosol_0. 5-amino-6-(5-phosphoribitylamino)uracil:NADP+ 1'-oxidoreductase (EC 1.1.1.193), encoded by Flavobacterium_sp._S1_bc01__testmultiplegenomes.RAST.CDS.2290.
- H2O + H+ + 2,5-diamino-6-ribitylamino-4(3H)-pyrimidinone 5'-phosphate → NH3 + 5-Amino-6--5-phosphoribitylaminouracil in the cytosol_0. 2,5-diamino-6-ribitylamino-4(3H)-pyrimidinone 5'-phosphate deaminase (EC 3.5.4.-), encoded by Flavobacterium_sp._S1_bc01__testmultiplegenomes.RAST.CDS.2290.